Pathway: Pantothenate and CoA biosynthesis - Wenzhouxiangella sp. AB-CW3
KEGG pathway wez00770
Organism: Wenzhouxiangella sp. AB-CW3 (Prokaryotes > Bacteria > other Gammaproteobacteria > Wenzhouxiangella)
Projected from a reference pathway through KEGG orthologs, so not all of it need apply to this organism.
Class: Metabolism > Metabolism of cofactors and vitamins

[Pantothenate biosynthesis, valine/L-aspartate => pantothenate (module M00119, partly present)]
Step 1: L-Valine <=> 3-Methyl-2-oxobutanoic acid. L-Valine + 2-Oxoglutarate <=> 3-Methyl-2-oxobutanoic acid + L-Glutamate (R01214, EC 2.6.1.42). Catalysed by branched-chain amino acid aminotransferase: IC757_10460, IC757_13715.
Step 2: 3-Methyl-2-oxobutanoic acid => 2-Dehydropantoate. 5,10-Methylenetetrahydrofolate + 3-Methyl-2-oxobutanoic acid + H2O <=> Tetrahydrofolate + 2-Dehydropantoate (R01226, EC 2.1.2.11). Catalysed by 3-methyl-2-oxobutanoate hydroxymethyltransferase: panB (IC757_03770).
Step 3: 2-Dehydropantoate <=> (R)-Pantoate. Reaction R02472. No gene is listed for this step.
Step 4: New starting compound: L-Aspartate => beta-Alanine. L-Aspartate <=> beta-Alanine + CO2 (R00489, EC 4.1.1.11). Catalysed by aspartate 1-decarboxylase: IC757_03045.
Step 5: (R)-Pantoate + beta-Alanine => Pantothenate. ATP + (R)-Pantoate + beta-Alanine <=> AMP + Diphosphate + Pantothenate (R02473, EC 6.3.2.1). Catalysed by pantoate--beta-alanine ligase: IC757_03775.

[Further reactions]
* D-4'-Phosphopantothenate => (R)-4'-Phosphopantothenoyl-L-cysteine. CTP + D-4'-Phosphopantothenate + L-Cysteine <=> CMP + Diphosphate + (R)-4'-Phosphopantothenoyl-L-cysteine (R04231, EC 6.3.2.5). Catalysed by phosphopantothenoylcysteine decarboxylase / phosphopantothenate---cysteine ligase: coaBC (IC757_00360).
* (R)-4'-Phosphopantothenoyl-L-cysteine => Pantetheine 4'-phosphate. (R)-4'-Phosphopantothenoyl-L-cysteine <=> Pantetheine 4'-phosphate + CO2 (R03269, EC 4.1.1.36). Catalysed by phosphopantothenoylcysteine decarboxylase / phosphopantothenate---cysteine ligase: coaBC.
* Pantetheine 4'-phosphate <=> Dephospho-CoA. ATP + Pantetheine 4'-phosphate <=> Diphosphate + Dephospho-CoA (R03035, EC 2.7.7.3). Catalysed by pantetheine-phosphate adenylyltransferase: coaD (IC757_10255).
* Dephospho-CoA => CoA. ATP + Dephospho-CoA <=> ADP + CoA (R00130, EC 2.7.1.24). Catalysed by dephospho-CoA kinase: IC757_08585.
* 3-Aminopropanal => beta-Alanine. 3-Aminopropanal + NAD+ + H2O <=> beta-Alanine + NADH + H+ (R00904, EC 1.2.1.3). Catalysed by aldehyde dehydrogenase (NAD+): IC757_11710.
* Pantetheine 4'-phosphate <=> Dephospho-CoA. Dephospho-CoA + H2O <=> Pantetheine 4'-phosphate + AMP (R03036, EC 3.6.1.9). Catalysed by nucleoside triphosphate diphosphatase: mazG (IC757_04015).
* Pyruvate => (S)-2-Acetolactate. (S)-2-Acetolactate + CO2 <=> 2 Pyruvate (R00226, EC 2.2.1.6). Catalysed by acetolactate synthase I/II/III large subunit: IC757_13730, IC757_15760.
* (S)-2-Acetolactate => (R)-2,3-Dihydroxy-3-methylbutanoate. (R)-2,3-Dihydroxy-3-methylbutanoate + NADP+ <=> (S)-2-Acetolactate + NADPH + H+ (R04439, EC 1.1.1.86). Catalysed by ketol-acid reductoisomerase: ilvC (IC757_13735).
* (R)-2,3-Dihydroxy-3-methylbutanoate => 3-Methyl-2-oxobutanoic acid. (R)-2,3-Dihydroxy-3-methylbutanoate <=> 3-Methyl-2-oxobutanoic acid + H2O (R04441, EC 4.2.1.9). Catalysed by dihydroxy-acid dehydratase: ilvD (IC757_13740).
